Histidine metabolism - Streptomyces malaysiensis HNM0141
KEGG pathway ssoi00340
Organism: Streptomyces malaysiensis HNM0141 (Prokaryotes > Bacteria > Actinomycetota > Streptomyces)
Derived from the reference map by orthology, which does not show that the pathway is active here.
Class: Metabolism > Amino acid metabolism

Histidine biosynthesis, PRPP => histidine (module M00026, complete in this genome):
1) 5-Phospho-alpha-D-ribose 1-diphosphate <=> 1-(5-Phospho-D-ribosyl)-ATP. 1-(5-Phospho-D-ribosyl)-ATP + Diphosphate <=> ATP + 5-Phospho-alpha-D-ribose 1-diphosphate (R01071, EC 2.4.2.17). Catalysed by ATP phosphoribosyltransferase: I1A49_36695.
2) 1-(5-Phospho-D-ribosyl)-ATP => Phosphoribosyl-AMP. 1-(5-Phospho-D-ribosyl)-ATP + H2O <=> Phosphoribosyl-AMP + Diphosphate (R04035, EC 3.6.1.31). Catalysed by phosphoribosyl-ATP pyrophosphohydrolase: I1A49_36690.
3) Phosphoribosyl-AMP => 5-(5-Phospho-D-ribosylaminoformimino)-1-(5-phosphoribosyl)-imidazole-4-carboxamide. Phosphoribosyl-AMP + H2O <=> 5-(5-Phospho-D-ribosylaminoformimino)-1-(5-phosphoribosyl)-imidazole-4-carboxamide (R04037, EC 3.5.4.19). Catalysed by phosphoribosyl-AMP cyclohydrolase: hisI (I1A49_13000).
4) 5-(5-Phospho-D-ribosylaminoformimino)-1-(5-phosphoribosyl)-imidazole-4-carboxamide <=> N-(5'-Phospho-D-1'-ribulosylformimino)-5-amino-1-(5''-phospho-D-ribosyl)-4-imidazolecarboxamide (R04640, EC 5.3.1.16). Catalysed by phosphoribosyl isomerase A: priA (I1A49_13065).
5) N-(5'-Phospho-D-1'-ribulosylformimino)-5-amino-1-(5''-phospho-D-ribosyl)-4-imidazolecarboxamide => D-erythro-1-(Imidazol-4-yl)glycerol 3-phosphate. N-(5'-Phospho-D-1'-ribulosylformimino)-5-amino-1-(5''-phospho-D-ribosyl)-4-imidazolecarboxamide + L-Glutamine <=> D-erythro-1-(Imidazol-4-yl)glycerol 3-phosphate + 1-(5'-Phosphoribosyl)-5-amino-4-imidazolecarboxamide + L-Glutamate (R04558, EC 4.3.2.10). Catalysed by imidazole glycerol-phosphate synthase subunit HisF: hisF (I1A49_13055); imidazole glycerol-phosphate synthase subunit HisH: hisH (I1A49_13070).
6) D-erythro-1-(Imidazol-4-yl)glycerol 3-phosphate => 3-(Imidazol-4-yl)-2-oxopropyl phosphate. D-erythro-1-(Imidazol-4-yl)glycerol 3-phosphate <=> 3-(Imidazol-4-yl)-2-oxopropyl phosphate + H2O (R03457, EC 4.2.1.19). Catalysed by imidazoleglycerol-phosphate dehydratase: hisB (I1A49_13080).
7) 3-(Imidazol-4-yl)-2-oxopropyl phosphate <=> L-Histidinol phosphate. L-Histidinol phosphate + 2-Oxoglutarate <=> 3-(Imidazol-4-yl)-2-oxopropyl phosphate + L-Glutamate (R03243, EC 2.6.1.9). Catalysed by histidinol-phosphate aminotransferase: I1A49_00925, I1A49_03450, I1A49_04560, I1A49_12240, I1A49_13085, hisC (I1A49_23140).
8) L-Histidinol phosphate => L-Histidinol. L-Histidinol phosphate + H2O <=> L-Histidinol + Orthophosphate (R03013, EC 3.1.3.15). Catalysed by histidinol-phosphatase (PHP family): I1A49_37000; histidinol-phosphatase: hisN (I1A49_29515).
9) L-Histidinol => L-Histidinal. L-Histidinol + NAD+ <=> L-Histidinal + NADH + H+ (R03012, EC 1.1.1.23). Catalysed by histidinol dehydrogenase: hisD (I1A49_13090).
10) L-Histidinal => L-Histidine. L-Histidinal + H2O + NAD+ <=> L-Histidine + NADH + H+ (R01163, EC 1.1.1.23). Catalysed by histidinol dehydrogenase: hisD.

Ergothioneine biosynthesis, bacteria, histidine => ergothioneine (module M01062, partly present):
1) L-Glutamate + L-Cysteine => gamma-L-Glutamyl-L-cysteine. ATP + L-Glutamate + L-Cysteine <=> ADP + Orthophosphate + gamma-L-Glutamyl-L-cysteine (R00894, EC 6.3.2.2). Catalysed by glutamate---cysteine ligase: egtA (I1A49_40925).
2) New starting compound: L-Histidine => Hercynine. L-Histidine + 3 S-Adenosyl-L-methionine + H+ <=> Hercynine + 3 S-Adenosyl-L-homocysteine (R01169, EC 2.1.1.44). Catalysed by L-histidine Nalpha-methyltransferase: egtD (I1A49_40910).
3) gamma-L-Glutamyl-L-cysteine + Hercynine => gamma-L-Glutamyl-S-(hercyn-2-yl)-L-cysteine S-oxide. Hercynine + gamma-L-Glutamyl-L-cysteine + Oxygen <=> gamma-L-Glutamyl-S-(hercyn-2-yl)-L-cysteine S-oxide + H2O (R11013, EC 1.14.99.50). Catalysed by gamma-glutamyl hercynylcysteine S-oxide synthase: I1A49_40920.
4) gamma-L-Glutamyl-S-(hercyn-2-yl)-L-cysteine S-oxide => S-(Hercyn-2-yl)-L-cysteine S-oxide. gamma-L-Glutamyl-S-(hercyn-2-yl)-L-cysteine S-oxide + H2O <=> S-(Hercyn-2-yl)-L-cysteine S-oxide + L-Glutamate (R11021, EC 3.5.1.118). Catalysed by gamma-glutamyl hercynylcysteine S-oxide hydrolase: egtC (I1A49_40915).
5) S-(Hercyn-2-yl)-L-cysteine S-oxide => Ergothioneine. Reaction R11023. No gene is listed for this step.

Histidine degradation, histidine => N-formiminoglutamate => glutamate (module M00045, partly present):
1) L-Histidine => Urocanate. L-Histidine <=> Urocanate + Ammonia (R01168, EC 4.3.1.3). Catalysed by histidine ammonia-lyase: I1A49_19695, hutH (I1A49_19925).
2) Urocanate => 4-Imidazolone-5-propanoate. 4-Imidazolone-5-propanoate <=> Urocanate + H2O (R02914, EC 4.2.1.49). Catalysed by urocanate hydratase: I1A49_19660.
3) 4-Imidazolone-5-propanoate => N-Formimino-L-glutamate. 4-Imidazolone-5-propanoate + H2O <=> N-Formimino-L-glutamate (R02288, EC 3.5.2.7). Catalysed by imidazolonepropionase: I1A49_19645.
4) N-Formimino-L-glutamate => N-Formyl-L-glutamate. Reaction R02286. No gene is listed for this step.
5) N-Formyl-L-glutamate => L-Glutamate. Reaction R00525. No gene is listed for this step.

Further reactions:
Imidazole-4-acetaldehyde => Imidazole-4-acetate. Imidazole-4-acetaldehyde + NAD+ + H2O <=> Imidazole-4-acetate + NADH + H+ (R04065, EC 1.2.1.3). Catalysed by aldehyde dehydrogenase (NAD+): I1A49_14490, I1A49_20025, I1A49_21770, I1A49_43255.
N-Methylhistamine => Methylimidazole acetaldehyde. N-Methylhistamine + H2O + Oxygen <=> Methylimidazole acetaldehyde + Ammonia + Hydrogen peroxide (R04674, EC 1.4.3.4). Catalysed by monoamine oxidase: I1A49_08275.

Modules complete in this genome:
Histidine biosynthesis, PRPP => histidine (M00026)
